ecHumanGEM (ecModels, model): Biopterin metabolism
Organism: Homo sapiens
73 reactions and 12 genes.

1. (No1) (HMR_4160No1)
   GTP + H2O + 2.8935e-07 prot_P30793 -> 6-[(1S,2R)-1,2-dihydroxy-3-triphosphooxypropyl]-7,8-dihydropterin + formate + H+  (cytosol)
   Genes: GCH1

2. (No1) (HMR_4163No1)
   6-[(1S,2R)-1,2-dihydroxy-3-triphosphooxypropyl]-7,8-dihydropterin + 0.0086806 prot_Q03393 -> 6-pyruvoyltetrahydropterin + triphosphate  (cytosol)
   Genes: PTS

3. (No1) (HMR_4165No1)
   6-pyruvoyltetrahydropterin + 2 H+ + 2 NADPH + 0.00017253 prot_P35270 -> 2 NADP+ + tetrahydrobiopterin  (cytosol)
   Genes: SPR

4. L-Tryptophan, Tetrahydrobiopterin:Oxygen Oxidoreductase (5-Hydroxylating) (arm) (arm_r0403)
   O2 + tetrahydrobiopterin + tryptophan -> pmet_r0403  (cytosol)
   Genes: TPH1 or TPH2

5. L-Tryptophan, Tetrahydrobiopterin:Oxygen Oxidoreductase (5-Hydroxylating) (No1) (r0403No1)
   4.1275e-05 prot_P17752 + pmet_r0403 -> 5-hydroxy-L-tryptophan + dihydrobiopterin + H2O  (cytosol)
   Genes: TPH1

6. HMR_8740
   5-methyl-THF + dihydrobiopterin -> 5,10-methylene-THF + H+ + tetrahydrobiopterin  (cytosol)

7. (reversible) (No1) (HMR_4165_REVNo1)
   2 NADP+ + tetrahydrobiopterin + 0.00017253 prot_P35270 -> 6-pyruvoyltetrahydropterin + 2 H+ + 2 NADPH  (cytosol)
   Genes: SPR

8. (No1) (HMR_4166No1)
   6-pyruvoyltetrahydropterin + H+ + NADPH + 0.00017253 prot_P35270 -> 6-lactoyl-5,6,7,8-tetrahydropterin + NADP+  (cytosol)
   Genes: SPR

9. (No1) (HMR_4167No1)
   6-lactoyl-5,6,7,8-tetrahydropterin + H+ + NADPH + 0.00017253 prot_P35270 -> NADP+ + tetrahydrobiopterin  (cytosol)
   Genes: SPR

10. (reversible) (No1) (HMR_4523_REVNo1)
   NADP+ + tetrahydrobiopterin + 1.3889e-06 prot_P09417 -> dihydrobiopterin + H+ + NADPH  (cytosol)
   Genes: QDPR

11. (No1) (HMR_4523No1)
   dihydrobiopterin + H+ + NADPH + 1.3889e-05 prot_P09417 -> NADP+ + tetrahydrobiopterin  (cytosol)
   Genes: QDPR

12. L-Tryptophan, Tetrahydrobiopterin:Oxygen Oxidoreductase (5-Hydroxylating) (No2) (r0403No2)
   4.1275e-05 prot_Q8IWU9 + pmet_r0403 -> 5-hydroxy-L-tryptophan + dihydrobiopterin + H2O  (cytosol)
   Genes: TPH2

13. (arm) (arm_HMR_4816)
   6-[(1S,2R)-1,2-dihydroxy-3-triphosphooxypropyl]-7,8-dihydropterin + 3 H2O -> pmet_HMR_4816  (cytosol)
   Genes: ALPL or ALPP or ALPG or ALPI

14. (No1) (HMR_4816No1)
   2.8607e-07 prot_P05186 + pmet_HMR_4816 -> dihydroneopterin + 2 H+ + 3 Pi  (cytosol)
   Genes: ALPL

15. (No2) (HMR_4816No2)
   2.8607e-07 prot_P05187 + pmet_HMR_4816 -> dihydroneopterin + 2 H+ + 3 Pi  (cytosol)
   Genes: ALPP

16. (No3) (HMR_4816No3)
   2.8607e-07 prot_P10696 + pmet_HMR_4816 -> dihydroneopterin + 2 H+ + 3 Pi  (cytosol)
   Genes: ALPG

17. (No4) (HMR_4816No4)
   2.8607e-07 prot_P09923 + pmet_HMR_4816 -> dihydroneopterin + 2 H+ + 3 Pi  (cytosol)
   Genes: ALPI

18. (reversible) (No1) (HMR_4817_REVNo1)
   6-[(1S,2R)-1,2-dihydroxy-3-triphosphooxypropyl]-7,8-dihydropterin + H2O + 2.8935e-07 prot_P30793 -> 2,5-diamino-6-(5-triphosphoryl-3,4-trihydroxy-2-oxopentyl)-amino-4-oxopyrimidine  (cytosol)
   Genes: GCH1

19. (No1) (HMR_4817No1)
   2,5-diamino-6-(5-triphosphoryl-3,4-trihydroxy-2-oxopentyl)-amino-4-oxopyrimidine + 2.8935e-07 prot_P30793 -> 6-[(1S,2R)-1,2-dihydroxy-3-triphosphooxypropyl]-7,8-dihydropterin + H2O  (cytosol)
   Genes: GCH1

20. (No1) (HMR_4835No1)
   2,5-diamino-6-(5-triphosphoryl-3,4-trihydroxy-2-oxopentyl)-amino-4-oxopyrimidine + 2.8935e-07 prot_P30793 -> 2,5-diaminopyrimidine nucleoside triphosphate  (cytosol)
   Genes: GCH1

21. (No1) (HMR_4833No1)
   2,5-diaminopyrimidine nucleoside triphosphate + formate + H+ + 2.8935e-07 prot_P30793 -> formamidopyrimidine nucleoside triphosphate + H2O  (cytosol)
   Genes: GCH1

22. (reversible) (No1) (HMR_4833_REVNo1)
   formamidopyrimidine nucleoside triphosphate + H2O + 2.8935e-07 prot_P30793 -> 2,5-diaminopyrimidine nucleoside triphosphate + formate + H+  (cytosol)
   Genes: GCH1

23. (reversible) (No1) (HMR_4835_REVNo1)
   2,5-diaminopyrimidine nucleoside triphosphate + 2.8935e-07 prot_P30793 -> 2,5-diamino-6-(5-triphosphoryl-3,4-trihydroxy-2-oxopentyl)-amino-4-oxopyrimidine  (cytosol)
   Genes: GCH1

24. (No1) (HMR_4162No1)
   GTP [nucleus] + H2O [nucleus] + 2.8935e-07 prot_P30793 [cytosol] -> 6-[(1S,2R)-1,2-dihydroxy-3-triphosphooxypropyl]-7,8-dihydropterin [nucleus] + formate [nucleus] + H+ [nucleus]
   Genes: GCH1

25. (No1) (HMR_8738No1)
   6-[(1S,2R)-1,2-dihydroxy-3-triphosphooxypropyl]-7,8-dihydropterin [nucleus] + 0.0086806 prot_Q03393 [cytosol] -> 6-pyruvoyltetrahydropterin [nucleus] + triphosphate [nucleus]
   Genes: PTS

26. (No1) (HMR_8739No1)
   6-pyruvoyltetrahydropterin [nucleus] + 2 H+ [nucleus] + 2 NADPH [nucleus] + 0.00017253 prot_P35270 [cytosol] -> 2 NADP+ [nucleus] + tetrahydrobiopterin [nucleus]
   Genes: SPR

27. (reversible) (No1) (HMR_4818_REVNo1)
   6-[(1S,2R)-1,2-dihydroxy-3-triphosphooxypropyl]-7,8-dihydropterin [nucleus] + H2O [nucleus] + 2.8935e-07 prot_P30793 [cytosol] -> 2,5-diamino-6-(5-triphosphoryl-3,4-trihydroxy-2-oxopentyl)-amino-4-oxopyrimidine [nucleus]
   Genes: GCH1

28. (No1) (HMR_4818No1)
   2,5-diamino-6-(5-triphosphoryl-3,4-trihydroxy-2-oxopentyl)-amino-4-oxopyrimidine [nucleus] + 2.8935e-07 prot_P30793 [cytosol] -> 6-[(1S,2R)-1,2-dihydroxy-3-triphosphooxypropyl]-7,8-dihydropterin [nucleus] + H2O [nucleus]
   Genes: GCH1

29. (No1) (HMR_4836No1)
   2,5-diamino-6-(5-triphosphoryl-3,4-trihydroxy-2-oxopentyl)-amino-4-oxopyrimidine [nucleus] + 2.8935e-07 prot_P30793 [cytosol] -> 2,5-diaminopyrimidine nucleoside triphosphate [nucleus]
   Genes: GCH1

30. (No1) (HMR_4834No1)
   2,5-diaminopyrimidine nucleoside triphosphate [nucleus] + formate [nucleus] + H+ [nucleus] + 2.8935e-07 prot_P30793 [cytosol] -> formamidopyrimidine nucleoside triphosphate [nucleus] + H2O [nucleus]
   Genes: GCH1

31. (reversible) (No1) (HMR_4834_REVNo1)
   formamidopyrimidine nucleoside triphosphate [nucleus] + H2O [nucleus] + 2.8935e-07 prot_P30793 [cytosol] -> 2,5-diaminopyrimidine nucleoside triphosphate [nucleus] + formate [nucleus] + H+ [nucleus]
   Genes: GCH1

32. (reversible) (No1) (HMR_4836_REVNo1)
   2,5-diaminopyrimidine nucleoside triphosphate [nucleus] + 2.8935e-07 prot_P30793 [cytosol] -> 2,5-diamino-6-(5-triphosphoryl-3,4-trihydroxy-2-oxopentyl)-amino-4-oxopyrimidine [nucleus]
   Genes: GCH1

33. (No1) (HMR_4169No1)
   GTP + H2O + 2.8935e-07 prot_P30793 -> formamidopyrimidine nucleoside triphosphate  (cytosol)
   Genes: GCH1

34. (No1) (HMR_4170No1)
   GTP [nucleus] + H2O [nucleus] + 2.8935e-07 prot_P30793 [cytosol] -> formamidopyrimidine nucleoside triphosphate [nucleus]
   Genes: GCH1

35. (arm) (arm_HMR_4539)
   4alpha-hydroxytetrahydrobiopterin -> pmet_HMR_4539  (cytosol)
   Genes: PCBD2 or PCBD1

36. (No1) (HMR_4539No1)
   pmet_HMR_4539 + 1.1574e-05 prot_Q9H0N5 -> H2O + O2-4a-cyclic-tetrahydrobiopterin  (cytosol)
   Genes: PCBD2

37. (arm) (arm_HMR_4541)
   O2-4a-cyclic-tetrahydrobiopterin -> pmet_HMR_4541  (cytosol)
   Genes: PCBD2 or PCBD1

38. (No1) (HMR_4541No1)
   1.1574e-05 prot_Q9H0N5 + pmet_HMR_4541 -> quinonoid dihydrobiopterin  (cytosol)
   Genes: PCBD2

39. (reversible) (arm) (arm_HMR_4541_REV)
   quinonoid dihydrobiopterin -> pmet_HMR_4541_REV  (cytosol)
   Genes: PCBD2 or PCBD1

40. (reversible) (No1) (HMR_4541_REVNo1)
   1.1574e-05 prot_Q9H0N5 + pmet_HMR_4541_REV -> O2-4a-cyclic-tetrahydrobiopterin  (cytosol)
   Genes: PCBD2

41. (reversible) (arm) (arm_HMR_4539_REV)
   H2O + O2-4a-cyclic-tetrahydrobiopterin -> pmet_HMR_4539_REV  (cytosol)
   Genes: PCBD2 or PCBD1

42. (reversible) (No1) (HMR_4539_REVNo1)
   1.1574e-05 prot_Q9H0N5 + pmet_HMR_4539_REV -> 4alpha-hydroxytetrahydrobiopterin  (cytosol)
   Genes: PCBD2

43. (arm) (arm_HMR_4543)
   4alpha-hydroxytetrahydrobiopterin -> pmet_HMR_4543  (cytosol)
   Genes: PCBD2 or PCBD1

44. (No1) (HMR_4543No1)
   1.1574e-05 prot_Q9H0N5 + pmet_HMR_4543 -> H2O + quinonoid dihydrobiopterin  (cytosol)
   Genes: PCBD2

45. (reversible) (arm) (arm_HMR_4543_REV)
   H2O + quinonoid dihydrobiopterin -> pmet_HMR_4543_REV  (cytosol)
   Genes: PCBD2 or PCBD1

46. (reversible) (No1) (HMR_4543_REVNo1)
   1.1574e-05 prot_Q9H0N5 + pmet_HMR_4543_REV -> 4alpha-hydroxytetrahydrobiopterin  (cytosol)
   Genes: PCBD2

47. (arm) (arm_HMR_8538)
   4alpha-hydroxytetrahydrobiopterin -> pmet_HMR_8538  (cytosol)
   Genes: PCBD2 or PCBD1

48. (No1) (HMR_8538No1)
   1.1574e-05 prot_Q9H0N5 + pmet_HMR_8538 -> dihydrobiopterin + H2O  (cytosol)
   Genes: PCBD2

49. (No2) (HMR_8538No2)
   1.1574e-05 prot_P61457 + pmet_HMR_8538 -> dihydrobiopterin + H2O  (cytosol)
   Genes: PCBD1

50. (reversible) (No2) (HMR_4543_REVNo2)
   1.1574e-05 prot_P61457 + pmet_HMR_4543_REV -> 4alpha-hydroxytetrahydrobiopterin  (cytosol)
   Genes: PCBD1

51. (No2) (HMR_4543No2)
   1.1574e-05 prot_P61457 + pmet_HMR_4543 -> H2O + quinonoid dihydrobiopterin  (cytosol)
   Genes: PCBD1

52. (reversible) (No2) (HMR_4539_REVNo2)
   1.1574e-05 prot_P61457 + pmet_HMR_4539_REV -> 4alpha-hydroxytetrahydrobiopterin  (cytosol)
   Genes: PCBD1

53. (reversible) (No2) (HMR_4541_REVNo2)
   1.1574e-05 prot_P61457 + pmet_HMR_4541_REV -> O2-4a-cyclic-tetrahydrobiopterin  (cytosol)
   Genes: PCBD1

54. (No2) (HMR_4541No2)
   1.1574e-05 prot_P61457 + pmet_HMR_4541 -> quinonoid dihydrobiopterin  (cytosol)
   Genes: PCBD1

55. (No2) (HMR_4539No2)
   pmet_HMR_4539 + 1.1574e-05 prot_P61457 -> H2O + O2-4a-cyclic-tetrahydrobiopterin  (cytosol)
   Genes: PCBD1

56. (arm) (arm_HMR_4540)
   4alpha-hydroxytetrahydrobiopterin -> pmet_HMR_4540  (nucleus)
   Genes: PCBD2 or PCBD1

57. (No1) (HMR_4540No1)
   1.1574e-05 prot_Q9H0N5 [cytosol] + pmet_HMR_4540 [nucleus] -> H2O [nucleus] + O2-4a-cyclic-tetrahydrobiopterin [nucleus]
   Genes: PCBD2

58. (arm) (arm_HMR_4542)
   O2-4a-cyclic-tetrahydrobiopterin -> pmet_HMR_4542  (nucleus)
   Genes: PCBD2 or PCBD1

59. (No1) (HMR_4542No1)
   1.1574e-05 prot_Q9H0N5 [cytosol] + pmet_HMR_4542 [nucleus] -> quinonoid dihydrobiopterin [nucleus]
   Genes: PCBD2

60. (reversible) (arm) (arm_HMR_4542_REV)
   quinonoid dihydrobiopterin -> pmet_HMR_4542_REV  (nucleus)
   Genes: PCBD2 or PCBD1

61. (reversible) (No1) (HMR_4542_REVNo1)
   1.1574e-05 prot_Q9H0N5 [cytosol] + pmet_HMR_4542_REV [nucleus] -> O2-4a-cyclic-tetrahydrobiopterin [nucleus]
   Genes: PCBD2

62. (reversible) (arm) (arm_HMR_4540_REV)
   H2O + O2-4a-cyclic-tetrahydrobiopterin -> pmet_HMR_4540_REV  (nucleus)
   Genes: PCBD2 or PCBD1

63. (reversible) (No1) (HMR_4540_REVNo1)
   1.1574e-05 prot_Q9H0N5 [cytosol] + pmet_HMR_4540_REV [nucleus] -> 4alpha-hydroxytetrahydrobiopterin [nucleus]
   Genes: PCBD2

64. (arm) (arm_HMR_4544)
   4alpha-hydroxytetrahydrobiopterin -> pmet_HMR_4544  (nucleus)
   Genes: PCBD2 or PCBD1

65. (No1) (HMR_4544No1)
   1.1574e-05 prot_Q9H0N5 [cytosol] + pmet_HMR_4544 [nucleus] -> H2O [nucleus] + quinonoid dihydrobiopterin [nucleus]
   Genes: PCBD2

66. (reversible) (arm) (arm_HMR_4544_REV)
   H2O + quinonoid dihydrobiopterin -> pmet_HMR_4544_REV  (nucleus)
   Genes: PCBD2 or PCBD1

67. (reversible) (No1) (HMR_4544_REVNo1)
   1.1574e-05 prot_Q9H0N5 [cytosol] + pmet_HMR_4544_REV [nucleus] -> 4alpha-hydroxytetrahydrobiopterin [nucleus]
   Genes: PCBD2

68. (reversible) (No2) (HMR_4544_REVNo2)
   1.1574e-05 prot_P61457 [cytosol] + pmet_HMR_4544_REV [nucleus] -> 4alpha-hydroxytetrahydrobiopterin [nucleus]
   Genes: PCBD1

69. (No2) (HMR_4544No2)
   1.1574e-05 prot_P61457 [cytosol] + pmet_HMR_4544 [nucleus] -> H2O [nucleus] + quinonoid dihydrobiopterin [nucleus]
   Genes: PCBD1

70. (reversible) (No2) (HMR_4540_REVNo2)
   1.1574e-05 prot_P61457 [cytosol] + pmet_HMR_4540_REV [nucleus] -> 4alpha-hydroxytetrahydrobiopterin [nucleus]
   Genes: PCBD1

71. (reversible) (No2) (HMR_4542_REVNo2)
   1.1574e-05 prot_P61457 [cytosol] + pmet_HMR_4542_REV [nucleus] -> O2-4a-cyclic-tetrahydrobiopterin [nucleus]
   Genes: PCBD1

72. (No2) (HMR_4542No2)
   1.1574e-05 prot_P61457 [cytosol] + pmet_HMR_4542 [nucleus] -> quinonoid dihydrobiopterin [nucleus]
   Genes: PCBD1

73. (No2) (HMR_4540No2)
   1.1574e-05 prot_P61457 [cytosol] + pmet_HMR_4540 [nucleus] -> H2O [nucleus] + O2-4a-cyclic-tetrahydrobiopterin [nucleus]
   Genes: PCBD1